Klebsiella michiganensis Kox58

Carbohydrate-active enzymes of this genome, by CAZy family (locus or protein name [GenBank protein]).
Taxonomy ID: 1134687
Lineage: cellular organisms; Bacteria; Pseudomonadati; Pseudomonadota; Gammaproteobacteria; Enterobacterales; Enterobacteriaceae; Klebsiella
Glycoside Hydrolases (GH) in 92 proteins; GlycosylTransferases (GT) in 52 proteins; Polysaccharide Lyases (PL) in 8 proteins; Carbohydrate Esterases (CE) in 6 proteins; Auxiliary Activitys (AA) in 1 proteins; Carbohydrate-Binding Modules (CBM) in 24 proteins

GH1 (9): LUW95_15455 [UHC85335.1]; LUW95_19075 (AscB) [UHC85985.1]; LUW95_06135 [UHC88881.1]; LUW95_21730 [UHC86460.1]; LUW95_23515 (BglA) [UHC86789.1]; LUW95_08005 [UHC89220.1]; LUW95_22765 [UHC86654.1]; LUW95_21815 [UHC86477.1]; LUW95_20595 [UHC86261.1]
GH2 (3): LUW95_24385 (EbgA) [UHC86954.1]; LUW95_29230 (LacZ) [UHC90643.1]; LUW95_14600 [UHC85179.1]
GH3 (4): LUW95_19035 (BglX) [UHC85977.1]; LUW95_16965 [UHC85603.1]; LUW95_11565 [UHC89882.1]; LUW95_10460 (NagZ) [UHC89674.1]
GH4 (5): LUW95_27725 [UHC87579.1]; LUW95_11405 [UHC89853.1]; LUW95_17985 [UHC85781.1]; LUW95_27260 [UHC87493.1]; LUW95_01945 [UHC88108.1]
GH5+CBM35 (1): LUW95_21820 [UHC90565.1]
GH8 (2): LUW95_26560 [UHC87360.1]; LUW95_26510 (BcsZ) [UHC87350.1]
GH13 (5): LUW95_01955 (TreC) [UHC88110.1]; LUW95_15705 [UHC85380.1]; LUW95_17665 (AmyA) [UHC85729.1]; LUW95_13575 (TreY) [UHC90251.1]; LUW95_26785 [UHC87401.1]
GH13+CBM20 (1): LUW95_02395 [UHC88188.1]
GH18 (1): LUW95_11205 [UHC89813.1]
GH18+CBM5 (2): LUW95_06730 [UHC88993.1]; LUW95_03260 [UHC88345.1]
GH19 (1): LUW95_10835 [UHC89747.1]
GH19+CBM73 (1): LUW95_04280 [UHC88541.1]
GH23 (6): LUW95_20950 (MltF) [UHC86328.1]; LUW95_01040 [UHC87937.1]; LUW95_23820 (MltC) [UHC90586.1]; LUW95_08600 [UHC89331.1]; LUW95_03110 (SltY) [UHC88317.1]; LUW95_16985 (EmtA) [UHC85607.1]
GH23+CBM50+CBM50 (1): LUW95_04420 (MltD) [UHC88561.1]
GH24 (4): LUW95_14835 [UHC85222.1]; LUW95_26445 [UHC87337.1]; LUW95_08885 [UHC89385.1]; LUW95_08315 [UHC89278.1]
GH28 (3): LUW95_05005 [UHC88668.1]; LUW95_20615 [UHC86265.1]; LUW95_06040 [UHC88863.1]
GH31 (2): LUW95_08075 [UHC89234.1]; LUW95_27310 (YicI) [UHC87503.1]
GH32 (4): LUW95_06150 [UHC88884.1]; LUW95_06345 (fragment) [UHC90409.1]; LUW95_28430 [UHC87715.1]; LUW95_22855 [UHC86668.1]
GH36 (2): LUW95_24690 [UHC87009.1]; LUW95_28330 [UHC87695.1]
GH37 (2): LUW95_26435 [UHC87335.1]; LUW95_16980 [UHC85606.1]
GH42 (2): LUW95_05690 [UHC88798.1]; LUW95_01755 [UHC88071.1]
GH43 (2): LUW95_03785 [UHC88448.1]; LUW95_18385 [UHC85857.1]
GH43+CBM91 (3): LUW95_24500 [UHC86975.1]; LUW95_12045 [UHC89973.1]; LUW95_28210 [UHC87671.1]
GH53 (1): LUW95_05685 [UHC88797.1]
GH63 (1): LUW95_24410 (YgjK) [UHC86959.1]
GH77 (1): LUW95_25945 (MalQ) [UHC87245.1]
GH78 (1): LUW95_13070 [UHC90158.1]
GH88 (1): LUW95_28235 [UHC87676.1]
GH91 (1): LUW95_28435 [UHC87716.1]
GH102 (1): LUW95_22405 (MltA) [UHC86586.1]
GH103 (1): LUW95_21650 (MltB) [UHC86444.1]
GH105 (2): LUW95_20625 [UHC86266.1]; LUW95_17500 [UHC85703.1]
GH108 (1): LUW95_03250 [UHC88343.1]
GH127 (1): LUW95_26855 [UHC87414.1]
GH186 (2): LUW95_10240 (MdoG) [UHC89633.1]; LUW95_12750 [UHC90104.1]
GHnc (5): LUW95_11705 [UHC89909.1]; LUW95_26780 [UHC87400.1]; LUW95_30110 [UHC90895.1]; LUW95_28810 [UHC90749.1]; LUW95_10410 (YceG) [UHC89665.1]
GT2 (14): LUW95_17750 [UHC85746.1]; LUW95_29810 [UHC90762.1]; LUW95_26525 (BcsA) [UHC87353.1]; LUW95_26250 (ArnC) [UHC87303.1]; LUW95_27045 [UHC87451.1]; LUW95_18290 [UHC85839.1]; LUW95_18300 [UHC85841.1]; LUW95_10245 (MdoH) [UHC89634.1]; LUW95_26970 [UHC87436.1]; LUW95_26580 (BcsA) [UHC87363.1]; LUW95_04570 [UHC88589.1]; LUW95_27035 [UHC87449.1]; LUW95_18375 [UHC85855.1]; LUW95_18400 [UHC85859.1]
GT4 (7): LUW95_27025 [UHC87447.1]; LUW95_04565 [UHC88588.1]; LUW95_18370 [UHC85854.1]; LUW95_09565 [UHC89512.1]; LUW95_27030 [UHC87448.1]; LUW95_18295 [UHC85840.1]; LUW95_04560 [UHC88587.1]
GT4+GT2 (1): LUW95_29780 [UHC90760.1]
GT5 (1): LUW95_25985 (GlgA) [UHC87253.1]
GT9 (5): LUW95_27010 [UHC87444.1]; LUW95_11155 [UHC90454.1]; LUW95_26995 (RfaC) [UHC87441.1]; LUW95_26990 (RfaF) [UHC87440.1]; LUW95_27020 (RfaQ) [UHC87446.1]
GT14 (1): LUW95_18380 [UHC85856.1]
GT19 (1): LUW95_04260 (LpxB) [UHC88537.1]
GT20 (1): LUW95_17520 (OtsA) [UHC85707.1]
GT26 (1): LUW95_00210 (RffM) [UHC87797.1]
GT28 (1): LUW95_03685 (MurG) [UHC88428.1]
GT30 (1): LUW95_27040 (WaaA) [UHC87450.1]
GT35 (2): LUW95_25980 (GlgP) [UHC87252.1]; LUW95_25950 (MalP) [UHC87246.1]
GT51 (4): LUW95_25000 (MtgA) [UHC87068.1]; LUW95_04095 (MrcB) [UHC88505.1]; LUW95_20785 (PbpC) [UHC86296.1]; LUW95_25910 (MrcA) [UHC87238.1]
GT56 (1): LUW95_00200 [UHC87795.1]
GT73 (1): LUW95_27000 [UHC87442.1]
GT83 (1): LUW95_26235 (ArnT) [UHC87300.1]
GT111+GT8 (1): LUW95_18310 [UHC85843.1]
GT119 (2): LUW95_03680 (FtsW) [UHC88427.1]; LUW95_07015 (MrdB) [UHC89045.1]
GT120 (1): LUW95_00205 (WzyE) [UHC87796.1]
GT121 (1): LUW95_27005 [UHC87443.1]
GT124 (1): LUW95_18405 [UHC85860.1]
GTnc (1): LUW95_18395 [UHC85858.1]
PL2 (1): LUW95_09905 [UHC89570.1]
PL9 (1): LUW95_27935 [UHC87620.1]
PL17 (1): LUW95_17125 [UHC85629.1]
PL22 (2): LUW95_22880 [UHC86673.1]; LUW95_22845 [UHC90575.1]
PL38 (2): LUW95_17120 [UHC85628.1]; LUW95_17095 [UHC90513.1]
PL42 (1): LUW95_08725 [UHC89356.1]
CE4 (1): LUW95_09845 (PuuE) [UHC89560.1]
CE8 (2): LUW95_07710 [UHC89164.1]; LUW95_12895 [UHC90129.1]
CE9 (2): LUW95_07180 (NagA) [UHC89070.1]; LUW95_24675 (NagA) [UHC87006.1]
CE11 (1): LUW95_03715 (LpxC) [UHC88434.1]
AA10+CBM73 (1): LUW95_01980 (GbpA) [UHC88115.1]
CBM34+GH13 (2): LUW95_02355 [UHC88180.1]; LUW95_05240 (MalZ) [UHC90402.1]
CBM41+CBM48+GH13 (1): LUW95_04080 (PulA) [UHC88502.1]
CBM48+GH13 (4): LUW95_25995 (GlgX) [UHC87255.1]; LUW95_13570 (TreZ) [UHC90250.1]; LUW95_26000 (GlgB) [UHC87256.1]; LUW95_13580 (GlgX) [UHC90252.1]
CBM50 (5): LUW95_13835 (LysM) [UHC90296.1]; LUW95_22115 (NlpD) [UHC90570.1]; LUW95_17410 (MepM) [UHC85685.1]; LUW95_19415 [UHC86047.1]; LUW95_23390 [UHC86766.1]
CBM69 (1): LUW95_02385 [UHC88186.1]